Gluconeogenesis in Haloplasma contractile SSD-17B

Class: Carbohydrate biosynthesis. Proteins placed by automatic annotation (unreviewed entries).

Member: glucose-6-phosphate isomerase (EC 5.3.1.9). Genes: pgi (HLPCO_000027, U2EFC5)
  alpha-D-glucose 6-phosphate = beta-D-fructose 6-phosphate [RHEA:11816]
Member: triose-phosphate isomerase (EC 5.3.1.1). Genes: tpiA (HLPCO_001329, U2EB62)
  D-glyceraldehyde 3-phosphate = dihydroxyacetone phosphate [RHEA:18585]
